Trehalose biosynthesis in Bauldia litoralis

Class: Glycan biosynthesis. Proteins placed by automatic annotation (unreviewed entries).

Member: alpha,alpha-trehalose-phosphate synthase (UDP-forming) (EC 2.4.1.15). Genes: SAMN02982931_01522 (A0A1G6BJD0)
  D-glucose 6-phosphate + UDP-alpha-D-glucose = alpha,alpha-trehalose 6-phosphate + UDP + H(+) [RHEA:18889]
Member: trehalose-phosphatase (EC 3.1.3.12). Genes: SAMN02982931_01521 (A0A1G6BJC0)
  alpha,alpha-trehalose 6-phosphate + H2O = alpha,alpha-trehalose + phosphate [RHEA:23420]
Other members. Genes: SAMN02982931_01828 (A0A1G6BTA7)
